geranyl diphosphate biosynthesis

Organism: Oryza meridionalis
Source: OmeridionalisCyc enzyme list, placed on PMN pathways by enzyme name (computationally predicted pathway/genome database)

Identifier: PWY-5122
Synonyms: GPP biosynthesis
Pathway class: All-trans Polyprenyl Diphosphate Biosynthesis
Linked pathways: 3-methylbut-3-en-1-yl diphosphate -> methylerythritol phosphate pathway I
Evidence in the reference record: experimental

Summary (from the reference record of this pathway):
General Information: geranyl diphosphate (geranyl pyrophosphate, GPP) is the universal precursor of several classes of compounds, including the monoterpenes, a diverse group of compounds crucial for numerous biological roles. In plants monoterpenes are involved in defence against herbivores and pathogens, allelopathic interactions and pollination. Monoterpenes are also amongst the most important constituents of flavorings and fragrances for human consumption and can serve as therapeutic agents in human medicine (for review see [PMID 11069698]). GPP is produced by geranyl pyrophosphate synthases which catalyze the condensation of 3-methylbut-3-en-1-yl diphosphate (isopentenyl pyrophosphate, IPP) with prenyl diphosphate (dimethylallyl pyrophosphate, DMAPP) following a head-to-tail mechanism. In plants GPP is synthesized in plastids; IPP and DMAPP originate from the methylerythritol phosphate pathway I.

Reactions in order:
1. prenyl diphosphate + 3-methylbut-3-en-1-yl diphosphate => geranyl diphosphate + diphosphate (EC 2.5.1.1; GPPSYN-RXN)
   enzyme: geranyl diphosphate synthase, encoded by OMERI07G16670

Genes (1): OMERI07G16670
